Naphthalene degradation - Acinetobacter tandoii
KEGG pathway atn00626
Organism: Acinetobacter tandoii (Prokaryotes > Bacteria > other Gammaproteobacteria > Acinetobacter)
Projected from a reference pathway through KEGG orthologs, so not all of it need apply to this organism.
Class: Metabolism > Xenobiotics biodegradation and metabolism

Reactions
* 1-Hydroxymethylnaphthalene => 1-Naphthaldehyde. 1-Hydroxymethylnaphthalene + NAD+ <=> 1-Naphthaldehyde + NADH + H+ (R06917, EC 1.1.1.1). Catalysed by alcohol dehydrogenase: FM020_07265, FM020_11910; S-(hydroxymethyl)glutathione dehydrogenase / alcohol dehydrogenase: FM020_06235, FM020_06525; alcohol dehydrogenase, propanol-preferring: adhP (FM020_15180); alcohol dehydrogenase: FM020_09445.
* (2-Naphthyl)methanol => 2-Naphthaldehyde. (2-Naphthyl)methanol + NAD+ <=> 2-Naphthaldehyde + NADH + H+ (R06927, EC 1.1.1.1). Catalysed by alcohol dehydrogenase: FM020_07265, FM020_11910; S-(hydroxymethyl)glutathione dehydrogenase / alcohol dehydrogenase: FM020_06235, FM020_06525; alcohol dehydrogenase, propanol-preferring: adhP; alcohol dehydrogenase: FM020_09445.
